Cell wall organisation > pectin > modification and degradation > pectin-dependent cell adhesion > fucosyl transferase (ESMD)
Lotus japonicus, MapMan bin assignment (MapMan store resource 543)

Identifier: 21.3.5.5.3
Parent bin: Cell wall organisation > pectin > modification and degradation > pectin-dependent cell adhesion

Genes assigned to this bin (3):
- lotjagi1g1v0153300_lc
- lotjagi3g1v0337000
- lotjagi4g1v0081500
